Clusters of the STRING functional association network
Organism: Streptomyces niveus

Mostly uncharacterized, incl. Cardiolipin metabolic process, and Antioxidant: AQU68554.1, AQU68555.1, AQU68556.1, AQU68557.1, AQU68558.1, AQU68559.1, AQU68560.1, AQU68561.1, AQU68562.1, AQU68563.1, AQU69719.1
Mixed, incl. Cardiolipin metabolic process, and UvrD/REP helicase N-terminal domain: AQU68559.1, AQU68560.1, AQU68561.1, AQU68562.1, AQU68563.1
Mixed, incl. Protein of unknown function DUF262, and Caspase domain: BBN63_07450, AQU67119.1, AQU67120.1, AQU68156.1, AQU68164.1, AQU70474.1
DNA methylation on cytosine: BBN63_00115, AQU68564.1, AQU68565.1, AQU68566.1, AQU70155.1
Mixed, incl. Photosystem II assembly, and Phenol-containing compound biosynthetic process: AQU68218.1, AQU71082.1, AQU68219.1, AQU71421.1, AQU70306.1
Mixed, incl. Transposition: AQU70534.1, AQU64963.1, AQU64964.1, AQU64965.1, AQU64966.1
Phosphate ion transport, and Polyphosphate kinase activity: pstB, AQU70621.1, AQU70622.1, AQU70623.1, BBN63_03235, AQU67353.1, pstB-2, AQU67886.1, AQU67887.1, AQU67888.1, AQU67889.1, AQU71020.1, ppk, AQU67891.1, AQU67892.1, AQU67965.1, AQU68183.1
Phosphate ion transport: pstB, AQU70621.1, AQU70622.1, AQU70623.1, BBN63_03235, AQU67353.1, pstB-2, AQU67886.1, AQU67887.1, AQU67888.1, AQU67965.1
Phosphate ion transmembrane transport: AQU67353.1, pstB-2, AQU67886.1, AQU67887.1, AQU67888.1
Mixed, incl. Polyphosphate kinase activity, and CHAD domain: AQU67889.1, AQU71020.1, ppk, AQU67891.1, AQU67892.1, AQU68183.1
Mostly uncharacterized, incl. Dimerisation domain, and N-acetyltransferase: AQU64934.1, AQU64935.1, AQU70530.1, AQU64936.1, AQU64939.1, AQU65031.1, AQU70547.1, AQU65033.1, AQU65802.1, AQU65803.1, AQU66704.1, AQU66706.1, AQU67259.1, AQU67260.1, AQU67706.1, AQU71036.1, AQU67988.1, AQU68296.1, AQU68777.1, AQU69814.1, AQU69815.1, AQU70013.1, AQU70014.1, AQU70015.1, AQU70141.1, AQU70142.1, AQU70252.1, AQU70253.1, AQU70254.1, AQU70255.1, AQU70485.1, AQU70486.1
Mostly uncharacterized, incl. Dimerisation domain, and N-acetyltransferase: AQU64934.1, AQU64935.1, AQU70530.1, AQU64936.1, AQU64939.1, AQU65031.1, AQU70547.1, AQU65033.1, AQU65802.1, AQU65803.1, AQU66704.1, AQU66706.1, AQU67706.1, AQU71036.1, AQU67988.1, AQU68296.1, AQU68777.1, AQU69814.1, AQU69815.1, AQU70013.1, AQU70014.1, AQU70015.1, AQU70252.1, AQU70253.1, AQU70254.1, AQU70255.1
Mixed, incl. Dimerisation domain, and N-acetyltransferase: AQU64934.1, AQU64935.1, AQU70530.1, AQU64936.1, AQU64939.1, AQU65031.1, AQU70547.1, AQU65033.1, AQU65802.1, AQU65803.1, AQU67706.1, AQU68296.1, AQU68777.1, AQU69814.1, AQU69815.1
Mixed, incl. Dimerisation domain, and N-acetyltransferase: AQU65802.1, AQU65803.1, AQU67706.1, AQU68296.1, AQU68777.1, AQU69814.1, AQU69815.1
Mixed, incl. Actin, and CHAD domain: AQU66224.1, AQU68724.1, AQU68727.1, AQU71172.1, AQU68729.1, AQU68730.1, BBN63_23570, AQU71173.1, AQU68732.1, AQU71176.1, AQU68744.1, AQU68855.1
Mixed, incl. Leucyltransferase activity, and O-methyltransferase domain: AQU64934.1, AQU64935.1, AQU70530.1, AQU64936.1, AQU64939.1
Mixed, incl. Actin, and Cell cycle, FtsW / RodA / SpoVE, conserved site: AQU66224.1, AQU71172.1, AQU68729.1, AQU68730.1, BBN63_23570, AQU68855.1
Mixed, incl. 7Fe ferredoxin, and Flavin reductase like domain: AQU66704.1, AQU66706.1, AQU71036.1, AQU67988.1, AQU70013.1, AQU70014.1, AQU70015.1
Mixed, incl. SMI1 / KNR4 family, and Alpha/beta hydrolase family: AQU67259.1, AQU67260.1, AQU70141.1, AQU70142.1, AQU70485.1, AQU70486.1
Mixed, incl. Methyltransferase type 11, and Biotin metabolic process: AQU65036.1, AQU65037.1, AQU70613.1, AQU65663.1, kbl, tdh, AQU65941.1, AQU66442.1, AQU66448.1, AQU66449.1, AQU70943.1, AQU67481.1, AQU67496.1, AQU67497.1, AQU68075.1, AQU71137.1, AQU68658.1, AQU71155.1, AQU68833.1, AQU71192.1, AQU69440.1, AQU69875.1, bioA, bioB, AQU69878.1, AQU70144.1, AQU70297.1, AQU71418.1, AQU70298.1, AQU70301.1
Mixed, incl. Biotin metabolic process, and ubiE/COQ5 methyltransferase family: AQU65036.1, AQU65037.1, AQU70613.1, AQU65663.1, kbl, tdh, AQU65941.1, AQU70943.1, AQU67481.1, AQU67496.1, AQU67497.1, AQU68075.1, AQU71137.1, AQU68658.1, AQU71155.1, AQU68833.1, AQU71192.1, AQU69440.1, AQU69875.1, bioA, bioB, AQU69878.1, AQU70144.1
Mixed, incl. Biotin metabolic process, and ubiE/COQ5 methyltransferase family: AQU65036.1, AQU65037.1, AQU65663.1, kbl, tdh, AQU70943.1, AQU67481.1, AQU68658.1, AQU71155.1, AQU69440.1, AQU69875.1, bioA, bioB, AQU69878.1
Biotin metabolic process, and L-threonine 3-dehydrogenase activity: AQU65663.1, kbl, tdh, AQU69875.1, bioA, bioB, AQU69878.1
Demethylmenaquinone methyltransferase activity, and Methyltransferase domain: AQU65036.1, AQU65037.1, AQU68658.1, AQU71155.1, AQU69440.1
Alpha/beta hydrolase fold, and Serine aminopeptidase, S33: AQU67496.1, AQU67497.1, AQU68075.1, AQU71137.1, AQU68833.1, AQU71192.1
Ubiquinone and other terpenoid-quinone biosynthesis, and Sodium:dicarboxylate symporter: AQU65034.1, AQU65801.1, menG, AQU70886.1, mqnC, AQU67100.1, mqnA, AQU67102.1, AQU67104.1, AQU67105.1, AQU67106.1, AQU67107.1, mqnE, AQU67109.1, ubiX, AQU67110.1, ubiA, AQU67111.1, AQU67239.1, mqnD, AQU68039.1, AQU70329.1
Ubiquinone and other terpenoid-quinone biosynthesis, and Cold shock, CspA: AQU65034.1, AQU70886.1, mqnC, AQU67100.1, mqnA, AQU67102.1, mqnE, ubiX, ubiA, AQU67111.1, mqnD, AQU68039.1
Menaquinone biosynthesis: mqnC, mqnA, mqnE, mqnD, AQU68039.1
Mixed, incl. Sodium:dicarboxylate symporter, and Rhomboid family: AQU67104.1, AQU67105.1, AQU67106.1, AQU67107.1, AQU67109.1, AQU67110.1
Mixed, incl. Amino acid transport, and Nickel cation binding: BBN63_00625, AQU64987.1, AQU64989.1, AQU64990.1, AQU65171.1, AQU65172.1, AQU70568.1, AQU70569.1, AQU65173.1, AQU65676.1, AQU65677.1, AQU65760.1, AQU65761.1, BBN63_05390, AQU66556.1, AQU66557.1, AQU66558.1, AQU66559.1, AQU66620.1, AQU67103.1, AQU70973.1, BBN63_17215, AQU68079.1, AQU68080.1, AQU71174.1, AQU69218.1, AQU69219.1, AQU69220.1, AQU71260.1, AQU69221.1, AQU69222.1, AQU69576.1, AQU69881.1, clpP-5, AQU71349.1, ureA, ureB, ureC, AQU69886.1, ureG, ureD, AQU69889.1, AQU69932.1, AQU69933.1, hypA, AQU69935.1, AQU69936.1, AQU71358.1, AQU69937.1, AQU69938.1, AQU69939.1, AQU69940.1, AQU71359.1, AQU71360.1, AQU69941.1, AQU69942.1, AQU71361.1, AQU69943.1
Mixed, incl. Amino acid transport, and ABC transporter, permease: BBN63_00625, AQU64987.1, AQU64989.1, AQU64990.1, AQU65171.1, AQU65172.1, AQU70568.1, AQU70569.1, AQU65173.1, AQU65676.1, AQU65677.1, AQU65760.1, AQU65761.1, BBN63_05390, AQU66556.1, AQU66557.1, AQU66558.1, AQU66559.1, AQU66620.1, AQU67103.1, AQU70973.1, AQU68079.1, AQU68080.1, AQU71174.1, AQU69218.1, AQU69219.1, AQU69220.1, AQU71260.1, AQU69221.1, AQU69222.1, AQU69576.1
Mixed, incl. Amino acid transport, and ABC transporter, permease: AQU65171.1, AQU65172.1, AQU70568.1, AQU70569.1, AQU65173.1, AQU65677.1, AQU65760.1, AQU65761.1, BBN63_05390, AQU66556.1, AQU66557.1, AQU66558.1, AQU66559.1, AQU66620.1, AQU67103.1, AQU70973.1, AQU68079.1, AQU68080.1, AQU71174.1, AQU69218.1, AQU69219.1, AQU69220.1, AQU71260.1, AQU69221.1, AQU69222.1, AQU69576.1
Mixed, incl. Branched-chain amino acid transport, and Leucine-binding protein domain: AQU65677.1, AQU65760.1, AQU65761.1, BBN63_05390, AQU66556.1, AQU66557.1, AQU66558.1, AQU66559.1, AQU66620.1, AQU67103.1, AQU70973.1, AQU68079.1, AQU68080.1, AQU71174.1, AQU69218.1, AQU69219.1, AQU69220.1, AQU71260.1, AQU69221.1, AQU69222.1
Mixed, incl. Branched-chain amino acid transport, and Leucine-binding protein domain: AQU65760.1, AQU65761.1, BBN63_05390, AQU66556.1, AQU66557.1, AQU66558.1, AQU66559.1, AQU69219.1, AQU69220.1, AQU71260.1, AQU69221.1, AQU69222.1
Branched-chain amino acid transport, and Periplasmic binding protein: AQU69219.1, AQU69220.1, AQU71260.1, AQU69221.1, AQU69222.1
Mixed, incl. NACHT domain, and seryl-tRNA aminoacylation: AQU65171.1, AQU65172.1, AQU70568.1, AQU70569.1, AQU65173.1, AQU69576.1
Mixed, incl. Nickel cation binding, and ATPase complex: BBN63_17215, AQU69881.1, clpP-5, AQU71349.1, ureA, ureB, ureC, AQU69886.1, ureG, ureD, AQU69889.1, AQU69932.1, AQU69933.1, hypA, AQU69935.1, AQU69936.1, AQU71358.1, AQU69937.1, AQU69938.1, AQU69939.1, AQU69940.1, AQU71359.1, AQU71360.1, AQU69941.1, AQU69942.1, AQU71361.1, AQU69943.1
Mixed, incl. Protein maturation, and Enzyme activator activity: AQU69933.1, hypA, AQU69935.1, AQU69936.1, AQU71358.1, AQU69937.1, AQU69938.1, AQU69939.1, AQU71359.1, AQU71360.1, AQU69941.1, AQU69942.1, AQU71361.1
Ferredoxin hydrogenase activity, and Enzyme activator activity: AQU69935.1, AQU69936.1, AQU69937.1, AQU69938.1, AQU69939.1
Mixed, incl. ATPase complex, and Nickel: AQU69933.1, hypA, AQU71360.1, AQU69941.1, AQU69942.1, AQU71361.1
